Organism: Xenopus tropicalis

Inferred computationally, by protein orthology, from the curated human pathway; names of forms and residue numbers follow that pathway's proteins.

Steps:

1. TNFAIP8 proteins transfer PI(4,5)P2, PI(3,4,5)P3 from cytosolic vesicles to plasma membrane
Inputs: PI(4,5)P2, PI(3,4,5)P3 [cytoplasmic vesicle membrane]
Outputs: PI(4,5)P2, PI(3,4,5)P3 [plasma membrane]
Catalysed by: TNFAIP8 proteins [cytosol], phosphatidylinositol transfer activity
Where:
  PI(4,5)P2, PI(3,4,5)P3 = any of PIP3, PIP2
  PIP3 = 1-phosphatidyl-1D-myo-inositol 3,4,5-trisphosphate(7-)
  PIP2 = 1-phosphatidyl-1D-myo-inositol 4,5-bisphosphate(5-)
  TNFAIP8 proteins = any of TNFAIP8L3, tnfaip8, tnfaip8l2
References, PMID: 25314070, 25479791, 25242044, 21924498

Genes (sub-pathways included) (46): A0A803J7U5, arf1, arf3, enpp6, gde1, inpp4a, inpp5d, inpp5e, inpp5f, inpp5k, mtmr1, mtmr14, mtmr3, mtmr4, mtmr7, ocrl, pi4k2a, pi4k2b, pi4kb, pik3c2a, pik3c2g, pik3ca, pik3cb, pik3cg, pik3r1, pik3r2, pik3r3, pik3r5, pik3r6, pip4k2a, pip4k2b, pip4p1, pip5k1b, pip5k1c, pitpnb, plekha3, plekha4, plekha8, pten, rufy1, synj1, synj2, tnfaip8, tnfaip8l2, tnfaip8l3, tpte2

These steps make up the pathway: PI Metabolism
Reactome R-XTR-1483255; GO: phospholipid metabolic process (GO:0006644)

Part of: Phospholipid metabolism
Child pathways:
- Synthesis of PIPs at the ER membrane
- PI and PC transport between ER and Golgi membranes
- Synthesis of PIPs at the late endosome membrane
- Synthesis of PIPs at the plasma membrane
- Glycerophospholipid catabolism
- Synthesis of PIPs in the nucleus
- Synthesis of PIPs at the Golgi membrane
- Synthesis of PIPs at the early endosome membrane

References, PMID: 18216767, 19196647, 20861159, 20559318, 20192774, 17605038, 16828287, 18784754, 17035995, 18726176, 17330069, 18216768, 15170460, 15269334, 20043944